One subsystem of 16bestgem Dictyota dichotoma MALE, a genome-scale metabolic model of Dictyota dichotoma: 3 reactions and 4 genes.

reaction | equation | compartment | EC | gene rule | PMID
S-Adenosyl-L-homocysteine homocysteinylribohydrolase | S-adenosyl-L-homocysteine + H2O → S-ribosyl-L-homocysteine + adenine | cytosol | - | D_dichotoma_M_contig1008_152_1 | -
5-methyltetrahydropteroyltri-L-glutamate:L-homocysteine S-methyltransferase | 5-methyltetrahydropteroyl tri-L-glutamate + L-homocysteine → tetrahydropteroyl tri-L-glutamate + L-methionine | cytosol | - | D_dichotoma_M_contig1406_3014_1 and D_dichotoma_M_contig1406_3013_1 | -
ATP:L-methione S-adenosyltransferase | ATP + L-methionine + H2O → S-adenosyl-L-methionine + phosphate + diphosphate | cytosol | - | D_dichotoma_M_contig1071_642_1 | -

Subsystem: S-adenosyl-L-methionine salvage I